A KEGG organism pathway
Organism: Metamycoplasma hyosynoviae (Prokaryotes > Bacteria > Mycoplasmatota > Metamycoplasma)
Genes are placed on KEGG's reference pathway by orthology. The organism may not use every step.

Interactions and regulation (reference wiring, genes placed by orthology)
Key: -> activation, -| inhibition, => induced expression, =| repressed expression, --- binding, -+- dissociation, ..> indirect effect, -/- lost interaction, ... state change.
Orthophosphoric monoester is linked to the complex of MHSN_00340 [phnC] + MHSN_00370 [phnE] + MHSN_00365 [phnD] (relation type not given)
Spermidine/Putrescine is linked to the complex of MHSN_00885 [potA] + MHSN_00880 [potB] + MHSN_00875 [potC] (relation type not given)
Maltose/Maltodextrin is linked to MHSN_01220 [msmX] (relation type not given)
Galactose oligosaccharide/Cyclomaltodextrin/Maltodextrin is linked to MHSN_01220 [msmX] (relation type not given)
Melibiose/Raffinose/Isomaltotriose is linked to MHSN_01220 [msmX] (relation type not given)
Mannitol/D-Sorbitol is linked to MHSN_01220 [msmX] (relation type not given)
Sucrose/Maltose/alpha,alpha-Trehalose is linked to MHSN_01220 [msmX] (relation type not given)
Oligopeptide is linked to the complex of MHSN_03100 [oppD] + MHSN_00790 [oppC]/MHSN_03110 [oppC] + MHSN_00780 [oppA] (relation type not given)
Cellobiose is linked to MHSN_01220 [msmX] (relation type not given)
alpha-1,5-L-Arabinobiose/alpha-1,5-L-Arabinotriose/alpha-1,5-L-Arabinotetraose is linked to MHSN_01220 [msmX] (relation type not given)
Chitobiose is linked to MHSN_01220 [msmX] (relation type not given)
D-Glucose/D-Mannose is linked to MHSN_01220 [msmX] (relation type not given)
Adenosine/Inosine/Uridine is linked to the complex of MHSN_02435 [bmpA] + MHSN_02420 [nupC] + MHSN_02430 [nupA] (relation type not given)
Biotin is linked to the complex of MHSN_00130 [ecfT] + MHSN_00140 [ecfA1] + MHSN_00135 [ecfA2] (relation type not given)

Genes
MHSN_00340: ABC transporter ATP-binding protein [K02041; EC 7.3.2.2]
MHSN_00370: phosphonate transport system permease protein [K02042]
MHSN_00365: phosphonate transport system substrate-binding protein [K02044]
MHSN_02435: basic membrane protein A and related proteins [K07335]
MHSN_01220: multiple sugar transport system ATP-binding protein [K10112; EC 7.5.2.-]
MHSN_00875: spermidine/putrescine transport system permease protein [K11070]
MHSN_00880: spermidine/putrescine transport system permease protein [K11071]
MHSN_00885: spermidine\/putrescine ABC transporter ATP-binding protein [K11072; EC 7.6.2.11]
MHSN_00780: oligopeptide transport system substrate-binding protein [K15580]
MHSN_00790: peptide ABC transporter permease [K15582]
MHSN_03110: peptide ABC transporter permease [K15582]
MHSN_03100: oligopeptide transport system ATP-binding protein [K15583]
MHSN_00130: energy-coupling factor transport system permease protein [K16785]
MHSN_00140: energy-coupling factor transport system ATP-binding protein [K16786; EC 7.-.-.-]
MHSN_00135: energy-coupling factor transport system ATP-binding protein [K16787; EC 7.-.-.-]
MHSN_01560: ATP-binding cassette, subfamily B, multidrug efflux pump [K18887]
MHSN_01565: ATP-binding cassette, subfamily B, multidrug efflux pump [K18888]
MHSN_02420: general nucleoside transport system permease protein [K23536]
MHSN_02430: general nucleoside transport system ATP-binding protein [K23537]

This pathway is ABC transporters - Metamycoplasma hyosynoviae.
KEGG pathway mhyv02010
Class: Environmental Information Processing > Membrane transport

The ATP-binding cassette (ABC) transporters form one of the largest known protein families, and are widespread in bacteria, archaea, and eukaryotes. They couple ATP hydrolysis to active transport of a wide variety of substrates such as ions, sugars, lipids, sterols, peptides, proteins, and drugs. The structure of a prokaryotic ABC transporter usually consists of three components; typically two integral membrane proteins each having six transmembrane segments, two peripheral proteins that bind and hydrolyze ATP, and a periplasmic (or lipoprotein) substrate-binding protein. Many of the genes for the three components form operons as in fact observed in many bacterial and archaeal genomes. On the other hand, in a typical eukaryotic ABC transporter, the membrane spanning protein and the ATP-binding protein are fused, forming a multi-domain protein with the membrane-spanning domain (MSD) and the nucleotide-binding domain (NBD).
